Pathway: Tryptophan metabolism - Vigna angularis (adzuki bean)
KEGG pathway var00380
Organism: Vigna angularis (adzuki bean) (Eukaryotes > Plants > Eudicots > Pea family)
The steps and any description are KEGG's general ones. This genome's genes are matched to them by orthology.
Class: Metabolism > Amino acid metabolism

Melatonin biosynthesis, plants, tryptophan => serotonin => melatonin (module M00936, partly present)
1) L-Tryptophan => Tryptamine. L-Tryptophan <=> Tryptamine + CO2 (R00685, EC 4.1.1.105, 4.1.1.28). Catalysed by aromatic-L-amino-acid/L-tryptophan decarboxylase: 108323221, 108341600.
2) Tryptamine => Serotonin. Reaction R12659. No gene is listed for this step.
3) Serotonin => N-Acetylserotonin. Acetyl-CoA + Serotonin <=> CoA + N-Acetylserotonin (R02911, EC 2.3.1.87). Catalysed by aralkylamine N-acetyltransferase: 108321317, 108341856.
4) N-Acetylserotonin => Melatonin. S-Adenosyl-L-methionine + N-Acetylserotonin <=> S-Adenosyl-L-homocysteine + Melatonin (R03130, EC 2.1.1.4). Catalysed by caffeic acid 3-O-methyltransferase / acetylserotonin O-methyltransferase / flavone 3'-O-methyltransferase: 108322235, 108322321, 108331569, 108332176, 108337604, 108347163; acetylserotonin O-methyltransferase, plant: 108320756, 108340306, 108340954.

Further reactions
* 5-Hydroxy-L-tryptophan => Serotonin. 5-Hydroxy-L-tryptophan <=> Serotonin + CO2 (R02701, EC 4.1.1.28). Catalysed by aromatic-L-amino-acid/L-tryptophan decarboxylase: 108323221, 108341600.
* 3-Hydroxyanthranilate => Cinnavalininate. 2 3-Hydroxyanthranilate + 4 Oxygen <=> Cinnavalininate + 2 Superoxide + 2 Hydrogen peroxide + 2 H+ (R02670, EC 1.11.1.6). Catalysed by catalase: 108338322, 108342994.
* Indole-3-acetate => 2-Oxoindole-3-acetate. Indole-3-acetate + 2-Oxoglutarate + Oxygen <=> 2-Oxoindole-3-acetate + Succinate + CO2 (R12501, EC 1.14.11.-). Catalysed by 2-oxoglutarate-dependent dioxygenase: 108335413, 108335646, 108335742, 108335743, 108343738, 128193548.
* Indole-3-acetaldehyde => Indole-3-acetate. Indole-3-acetaldehyde + NAD+ + H2O <=> Indole-3-acetate + NADH + H+ (R02678, EC 1.2.1.3). Catalysed by aldehyde dehydrogenase (NAD+): 108319579, 108321467, 108323921, 108332188, 108334187, 108335268, 108338579, 108342198, 108346120; aldehyde dehydrogenase family 7 member A1: 108331606.
* Indolepyruvate => Indole-3-acetate. Indolepyruvate + NADPH + H+ + Oxygen <=> Indole-3-acetate + NADP+ + H2O + CO2 (R10181, EC 1.14.13.168). Catalysed by indole-3-pyruvate monooxygenase: 108319277, 108321778, 108322990, 108323371, 108325662, 108325686, 108328157, 108328453, 108330486, 108331314, 108337717, 108345295, 108347134.
* Indolepyruvate => L-Tryptophan. L-Methionine + Indolepyruvate <=> 4-Methylthio-2-oxobutanoic acid + L-Tryptophan (R12055, EC 2.6.1.-). Catalysed by aromatic aminotransferase: 108334403.
* (Indol-3-yl)acetamide => Indole-3-acetate. (Indol-3-yl)acetamide + H2O <=> Indole-3-acetate + Ammonia (R03096, EC 3.5.1.4). Catalysed by amidase: 108338260, 108345828.
* Indolylmethylthiohydroximate => Indolylmethyl-desulfoglucosinolate. Indolylmethylthiohydroximate + UDP-glucose <=> Indolylmethyl-desulfoglucosinolate + UDP (R08164, EC 2.4.1.195). Catalysed by N-hydroxythioamide S-beta-glucosyltransferase: 108334879.
* L-Tryptophan => Indolepyruvate. L-Tryptophan + Pyruvate <=> Indolepyruvate + L-Alanine (R10180, EC 2.6.1.99). Catalysed by L-tryptophan---pyruvate aminotransferase: 108327681, 108331054, 108333707.
* 2-Oxoadipate => Glutaryl-CoA. 2-Oxoadipate + CoA + NAD+ <=> Glutaryl-CoA + CO2 + NADH + H+ (R01933, EC 1.2.1.-). Catalysed by dihydrolipoyl dehydrogenase: 108322220, 108323818, 108343408; 2-oxoglutarate dehydrogenase E2 component (dihydrolipoamide succinyltransferase): 108338094.
* Crotonoyl-CoA => (S)-3-Hydroxybutanoyl-CoA. (S)-3-Hydroxybutanoyl-CoA <=> Crotonoyl-CoA + H2O (R03026, EC 4.2.1.17). Catalysed by enoyl-CoA hydratase: 108331591.
* Acetoacetyl-CoA => Acetyl-CoA. 2 Acetyl-CoA <=> CoA + Acetoacetyl-CoA (R00238, EC 2.3.1.9). Catalysed by acetyl-CoA C-acetyltransferase: 108321224, 108322514, 108323923, 108337852.
* 5-Hydroxykynurenine => 5-Hydroxykynurenamine. 5-Hydroxykynurenamine + CO2 <=> 5-Hydroxykynurenine (R04909, EC 4.1.1.28). Catalysed by aromatic-L-amino-acid/L-tryptophan decarboxylase: 108323221, 108341600.
* 5-Hydroxyindoleacetaldehyde => 5-Hydroxyindoleacetate. 5-Hydroxyindoleacetaldehyde + NAD+ + H2O <=> 5-Hydroxyindoleacetate + H+ + NADH (R04903, EC 1.2.1.3). Catalysed by aldehyde dehydrogenase (NAD+): 108319579, 108321467, 108323921, 108332188, 108334187, 108335268, 108338579, 108342198, 108346120; aldehyde dehydrogenase family 7 member A1: 108331606.
